Xam_Biomass&Xanthan(completed_mar15)_model (davidoctaviobotero/Xpm_metabolic_model): Purine metabolism
Organism: Xanthomonas phaseoli pv. manihotis str. CIO151
12 reactions and 16 genes.
The model file names no subsystems; reactions are grouped by the subsystem or pathway that their identifiers have in BiGG, VMH, KEGG or MetaCyc, so a group may be only a fragment of its pathway.

reaction | equation | compartment | EC | gene rule | PMID
ATP:adenylylsulfate 3'-phosphotransferase, chloroplast | ADP C10H12N5O10P2 + H+ + 3'-Phosphoadenylyl sulfate <=> Adenosine 5'-phosphosulfate + ATP C10H12N5O13P3 | cytosol | 2.7.1.25 | 1185660.4.peg.3352 | -
Adenylate cyclase, nucleus | ATP C10H12N5O13P3 => CAMP C10H11N5O6P + Diphosphate | cytosol | 4.6.1.1 | (1185660.4.peg.247 or 1185660.4.peg.245 or 1185660.4.peg.178) or (1185660.4.peg.178 or 1185660.4.peg.245 or 1185660.4.peg.247) | -
ATP:dAMP phosphotransferase, chloroplast | ADP C10H12N5O10P2 + DADP C10H12N5O9P2 <=> ATP C10H12N5O13P3 + DAMP C10H12N5O6P | cytosol | 2.7.4.11, 2.7.4.13, 2.7.4.3 | 1185660.4.peg.3265 or 1185660.4.peg.1793 | -
ATP:dGDP phosphotransferase, mitochondria | ADP C10H12N5O10P2 + DGTP C10H12N5O13P3 <=> ATP C10H12N5O13P3 + DGDP C10H12N5O10P2 | cytosol | 2.7.4.6 | 1185660.4.peg.2232 | -
ATP:GDP phosphotransferase, mitochondria | ATP C10H12N5O13P3 + GDP C10H12N5O11P2 => ADP C10H12N5O10P2 + GTP C10H12N5O14P3 | cytosol | 2.7.4.6 | 1185660.4.peg.2232 | -
Ribosylpyrimidine nucleosidase | Guanine + D-Ribose <=> Guanosine + H2O | cytosol | 3.2.2.1, 3.2.2.8 | 1185660.4.peg.1160 or 1185660.4.peg.305 or 1185660.4.peg.3218 | -
GMP:diphosphate 5-phospho-alpha-D-ribosyltransferase | Guanine + 5-Phospho-alpha-D-ribose 1-diphosphate => GMP C10H12N5O8P + Diphosphate | cytosol | 2.4.2.22, 2.4.2.7, 2.4.2.8 | 1185660.4.peg.1567 | -
GMP-5'-nucleotidase | GMP C10H12N5O8P + H2O => Guanosine + Phosphate | cytosol | 3.1.3.5 | 1185660.4.peg.1452 | -
Hydroxyisourate hydrolase | 5-Hydroxyisourate + H2O => 5-Hydroxy-2-oxo-4-ureido-2,5-dihydro-1H-imidazole-5-carboxylate + H+ | cytosol | 3.5.2.17 | 1185660.4.peg.2015 | -
Nucleoside diphosphate kinase  ATPIDP | ATP C10H12N5O13P3 + IDP C10H11N4O11P2 <=> ADP C10H12N5O10P2 + ITP C10H11N4O14P3 | cytosol | 2.7.4.6 | 1185660.4.peg.2232 | -
Phosphoribosylaminoimidazolesuccinocarboxamide synthase, chloroplast | 5-amino-1-(5-phospho-D-ribosyl)imidazole-4-carboxylate + L-Aspartate + ATP C10H12N5O13P3 => (S)-2-[5-Amino-1-(5-phospho-D-ribosyl)imidazole-4-carboxamido]succinate + ADP C10H12N5O10P2 + 2 H+ + Phosphate | cytosol | 6.3.2.6 | 1185660.4.peg.444 or 1185660.4.peg.3171 | -
Ureidoglycine aminohydrolase | H2O + Ureidoglycine <=> Ammonium + (-)-Ureidoglycolate | cytosol | 3.5.3.9 | 1185660.4.peg.2408 | -